Pathway: Pentose and glucuronate interconversions - Leishmania donovani
KEGG pathway ldo00040
Organism: Leishmania donovani (Eukaryotes > Protists > Euglenozoa > Kinetoplasts)
The steps and any description are KEGG's general ones. This genome's genes are matched to them by orthology.
Class: Metabolism > Carbohydrate metabolism

## Reactions
  D-Glucuronate <=> L-Gulonate. L-Gulonate + NADP+ <=> D-Glucuronate + NADPH + H+ (R01481, EC 1.1.1.2). Catalysed by alcohol dehydrogenase (NADP+): LDBPK_230410, LDBPK_272360.
  D-Glucose 1-phosphate => UDP-glucose. UTP + D-Glucose 1-phosphate <=> Diphosphate + UDP-glucose (R00289, EC 2.7.7.64, 2.7.7.9). Catalysed by UTP--glucose-1-phosphate uridylyltransferase: LDBPK_180990; UDP-sugar pyrophosphorylase: LDBPK_171260.
  D-Glucuronate 1-phosphate <=> UDP-glucuronate. UTP + D-Glucuronate 1-phosphate <=> Diphosphate + UDP-glucuronate (R01381, EC 2.7.7.64). Catalysed by UDP-sugar pyrophosphorylase: LDBPK_171260.
  D-Ribulose 5-phosphate <=> D-Xylulose 5-phosphate (R01529, EC 5.1.3.1). Catalysed by ribulose-phosphate 3-epimerase: LDBPK_331660, LDBPK_353730.
  D-Ribulose <=> D-Ribulose 5-phosphate. ATP + D-Ribulose <=> ADP + D-Ribulose 5-phosphate (R01526, EC 2.7.1.16). Catalysed by L-ribulokinase: LDBPK_360060.
  L-Ribulose <=> L-Ribulose 5-phosphate. ATP + L-Ribulose <=> ADP + L-Ribulose 5-phosphate (R02439, EC 2.7.1.16). Catalysed by L-ribulokinase: LDBPK_360060.

## Compounds on the reference map, across all species
Pyruvate; 2-Oxoglutarate; UDP-glucose; D-Glucose 1-phosphate; Glycerone phosphate; Glycerol; UDP-glucuronate; D-Xylose; D-Glucuronate; D-Ribulose 5-phosphate; 2-Dehydro-3-deoxy-D-gluconate; D-Arabinose; D-Xylulose 5-phosphate; L-Arabinose; Glycolaldehyde; D-Ribulose; D-Xylulose; L-Xylulose; D-Galacturonate; Xylitol; 2,5-Dioxopentanoate; Pectate; Ribitol; D-Lyxose; D-Xylonate; L-Ribulose; D-Mannonate; L-Arabitol; D-Tagaturonate; 3-Dehydro-L-gulonate; Pectin; CDP-ribitol; L-Gulonate; D-Altronate; D-Fructuronate; D-Ribitol 5-phosphate; L-Ribulose 5-phosphate; L-Lyxose; D-Arabitol; D-Xylonolactone; Digalacturonate; L-Glyceraldehyde; D-Xylono-1,4-lactone; beta-D-Glucuronoside; L-Xylulose 5-phosphate; 2-Dehydro-3-deoxy-D-xylonate; 5-Dehydro-4-deoxy-D-glucuronate; (4S)-4,6-Dihydroxy-2,5-dioxohexanoate; (4R,5S)-4,5,6-Trihydroxy-2,3-dioxohexanoate; D-Glucuronate 1-phosphate; L-Xylonate; L-Lyxonate; 4-(4-Deoxy-alpha-D-gluc-4-enuronosyl)-D-galacturonate; L-Xylulose 1-phosphate; 3-Dehydro-L-gulonate 6-phosphate; L-Galactonate; 2-Dehydro-3-deoxy-L-galactonate; D-Ribulose 1-phosphate; 4-Deoxy-L-threo-hex-4-enopyranuronate

## Related pathways
  Glycolysis / Gluconeogenesis; Citrate cycle (TCA cycle); Pentose phosphate pathway; Galactose metabolism; Ascorbate and aldarate metabolism; Starch and sucrose metabolism; Amino sugar and nucleotide sugar metabolism; Glycerolipid metabolism; Inositol phosphate metabolism; Riboflavin metabolism
